# Protein homeostasis > ubiquitin-proteasome system > 26S proteasome > 20S core particle > beta-type components > component beta type-3

Organism: Lotus japonicus
Source: MapMan bin assignment (MapMan store resource 543)

Genes assigned to this bin (2):
- lotjagi1g1v0157600
- lotjagi1g1v0656000

Identifier: 19.2.5.1.2.3
Parent bin: Protein homeostasis > ubiquitin-proteasome system > 26S proteasome > 20S core particle > beta-type components
